L-lysine biosynthesis via DAP pathway in Comamonas thiooxydans

Class: Amino-acid biosynthesis. Proteins placed by automatic annotation (unreviewed entries).

Sub-pathway: (S)-tetrahydrodipicolinate from L-aspartate
Step 1 of 4: aspartate kinase (EC 2.7.2.4). Genes: P608_11880 (A0A096DXR4)
  L-aspartate + ATP = 4-phospho-L-aspartate + ADP [RHEA:23776]
Step 2 of 4: aspartate-semialdehyde dehydrogenase (EC 1.2.1.11). Genes: asd (P608_00980, A0A0E3BMA0)
  L-aspartate 4-semialdehyde + phosphate + NADP(+) = 4-phospho-L-aspartate + NADPH + H(+) [RHEA:24284]
Step 3 of 4: 4-hydroxy-tetrahydrodipicolinate synthase (EC 4.3.3.7). Genes: dapA (P608_11640, A0A0K6HJZ7)
  L-aspartate 4-semialdehyde + pyruvate = (2S,4S)-4-hydroxy-2,3,4,5-tetrahydrodipicolinate + H2O + H(+) [RHEA:34171]
Step 4 of 4: 4-hydroxy-tetrahydrodipicolinate reductase (EC 1.17.1.8). Genes: dapB (P608_26005, A0A0E3BSY1)
  (S)-2,3,4,5-tetrahydrodipicolinate + NAD(+) + H2O = (2S,4S)-4-hydroxy-2,3,4,5-tetrahydrodipicolinate + NADH + H(+) [RHEA:35323]
  (S)-2,3,4,5-tetrahydrodipicolinate + NADP(+) + H2O = (2S,4S)-4-hydroxy-2,3,4,5-tetrahydrodipicolinate + NADPH + H(+) [RHEA:35331]

Sub-pathway: DL-2,6-diaminopimelate from (S)-tetrahydrodipicolinate
Step 1 of 1: diaminopimelate dehydrogenase (EC 1.4.1.16). Genes: P608_04935 (A0A0E3BY35)
  meso-2,6-diaminopimelate + NADP(+) + H2O = (S)-2-amino-6-oxoheptanedioate + NH4(+) + NADPH + H(+) [RHEA:13561]

Sub-pathway: LL-2,6-diaminopimelate from (S)-tetrahydrodipicolinate (succinylase route)
Step 1 of 3: 2,3,4,5-tetrahydropyridine-2,6-dicarboxylate N-succinyltransferase (EC 2.3.1.117). Genes: dapD (P608_05900, A0A096H7X4)
  (S)-2,3,4,5-tetrahydrodipicolinate + succinyl-CoA + H2O = (S)-2-succinylamino-6-oxoheptanedioate + CoA [RHEA:17325]
Step 3 of 3: succinyl-diaminopimelate desuccinylase (EC 3.5.1.18). Genes: P608_21885 (A0A0E3BP50), dapE (P608_05910, A0A0E3C472)
  N-succinyl-(2S,6S)-2,6-diaminopimelate + H2O = (2S,6S)-2,6-diaminopimelate + succinate [RHEA:22608]

Sub-pathway: DL-2,6-diaminopimelate from LL-2,6-diaminopimelate
Step 1 of 1: diaminopimelate epimerase (EC 5.1.1.7). Genes: dapF (P608_12505, A0A0E3C063)
  (2S,6S)-2,6-diaminopimelate = meso-2,6-diaminopimelate [RHEA:15393]

Sub-pathway: L-lysine from DL-2,6-diaminopimelate
Step 1 of 1: diaminopimelate decarboxylase (EC 4.1.1.20). Genes: lysA (P608_22300, A0A0E3BPF5)
  meso-2,6-diaminopimelate + H(+) = L-lysine + CO2 [RHEA:15101]
